D-gluconate degradation in Furculomyces boomerangus

Class: Carbohydrate acid metabolism. Proteins placed by automatic annotation (unreviewed entries).

Member: gluconokinase (EC 2.7.1.12). Genes: BB559_001029 (A0A2T9YHP7)
  D-gluconate + ATP = 6-phospho-D-gluconate + ADP + H(+) [RHEA:19433]
